# Coenzyme metabolism > iron-sulfur cluster assembly machinery > mitochondrial ISC system > assembly phase > cysteine desulfurase (NFS1)

Organism: Capsicum annuum
Source: MapMan bin assignment (PLAZA 5.0)

Genes assigned to this bin (2):
- CAN.G1061.4
- CAN.G529.24

Identifier: 7.11.2.1.1
Parent bin: Coenzyme metabolism > iron-sulfur cluster assembly machinery > mitochondrial ISC system > assembly phase
